TRNA-queuosine biosynthesis in Acetobacter oeni

Class: tRNA modification. Proteins placed by automatic annotation (unreviewed entries).

Member: preQ1 synthase (EC 1.7.1.13). Genes: queF (AOE01nite_08160, A0A511XI21)
  7-aminomethyl-7-carbaguanine + 2 NADP(+) = 7-cyano-7-carbaguanine + 2 NADPH + 3 H(+) [RHEA:13409]
Member: tRNA-guanosine(34) preQ1 transglycosylase (EC 2.4.2.29). Genes: tgt (AOE01nite_24930, A0A511XMV1)
  7-aminomethyl-7-carbaguanine + guanosine(34) in tRNA = 7-aminomethyl-7-carbaguanosine(34) in tRNA + guanine [RHEA:24104]
Member: S-adenosylmethionine:tRNA ribosyltransferase-isomerase (EC 2.4.99.17). Genes: queA (AOE01nite_24920, A0A511XMU6)
  7-aminomethyl-7-carbaguanosine(34) in tRNA + S-adenosyl-L-methionine = epoxyqueuosine(34) in tRNA + adenine + L-methionine + 2 H(+) [RHEA:32155]
Member: epoxyqueuosine reductase (EC 1.17.99.6). Genes: queG (AOE01nite_24940, A0A511XMU9)
  epoxyqueuosine(34) in tRNA + AH2 = queuosine(34) in tRNA + A + H2O [RHEA:32159]
